L-histidine biosynthesis in Pseudopedobacter saltans DSM 12145

Class: Amino-acid biosynthesis. Proteins placed by automatic annotation (unreviewed entries).

Sub-pathway: L-histidine from 5-phospho-alpha-D-ribose 1-diphosphate
Step 1 of 9: ATP phosphoribosyltransferase (EC 2.4.2.17). Genes: hisG (Pedsa_1713, F0S7L0)
  1-(5-phospho-beta-D-ribosyl)-ATP + diphosphate = 5-phospho-alpha-D-ribose 1-diphosphate + ATP [RHEA:18473]
Step 3 of 9: phosphoribosyl-AMP cyclohydrolase (EC 3.5.4.19); phosphoribosyl-ATP diphosphatase (EC 3.6.1.31). Genes: hisI (Pedsa_1720, F0S7L7)
  1-(5-phospho-beta-D-ribosyl)-5'-AMP + H2O = 1-(5-phospho-beta-D-ribosyl)-5-[(5-phospho-beta-D-ribosylamino)methylideneamino]imidazole-4-carboxamide [RHEA:20049]
  1-(5-phospho-beta-D-ribosyl)-ATP + H2O = 1-(5-phospho-beta-D-ribosyl)-5'-AMP + diphosphate + H(+) [RHEA:22828]
Step 4 of 9: 1-(5-phosphoribosyl)-5-[(5-phosphoribosylamino)methylideneamino]imidazole-4-carboxamide isomerase (EC 5.3.1.16). Genes: hisA (Pedsa_1718, F0S7L5)
  1-(5-phospho-beta-D-ribosyl)-5-[(5-phospho-beta-D-ribosylamino)methylideneamino]imidazole-4-carboxamide = 5-[(5-phospho-1-deoxy-D-ribulos-1-ylimino)methylamino]-1-(5-phospho-beta-D-ribosyl)imidazole-4-carboxamide [RHEA:15469]
Step 5 of 9: imidazole glycerol-phosphate synthase (EC 4.3.2.10). Genes: hisF (Pedsa_1719, F0S7L6)
  5-[(5-phospho-1-deoxy-D-ribulos-1-ylimino)methylamino]-1-(5-phospho-beta-D-ribosyl)imidazole-4-carboxamide + L-glutamine = D-erythro-1-(imidazol-4-yl)glycerol 3-phosphate + 5-amino-1-(5-phospho-beta-D-ribosyl)imidazole-4-carboxamide + L-glutamate + H(+) [RHEA:24793]
Step 5 of 9: imidazole glycerol-phosphate synthase (EC 4.3.2.10); glutaminase (EC 3.5.1.2). Genes: hisH (Pedsa_1717, F0S7L4)
  5-[(5-phospho-1-deoxy-D-ribulos-1-ylimino)methylamino]-1-(5-phospho-beta-D-ribosyl)imidazole-4-carboxamide + L-glutamine = D-erythro-1-(imidazol-4-yl)glycerol 3-phosphate + 5-amino-1-(5-phospho-beta-D-ribosyl)imidazole-4-carboxamide + L-glutamate + H(+) [RHEA:24793]
  L-glutamine + H2O = L-glutamate + NH4(+) [RHEA:15889]
Step 6 of 9: imidazoleglycerol-phosphate dehydratase (EC 4.2.1.19); histidinol-phosphatase (EC 3.1.3.15). Genes: hisB (Pedsa_1716, F0S7L3)
  D-erythro-1-(imidazol-4-yl)glycerol 3-phosphate = 3-(imidazol-4-yl)-2-oxopropyl phosphate + H2O [RHEA:11040]
  L-histidinol phosphate + H2O = L-histidinol + phosphate [RHEA:14465]
Step 7 of 9: histidinol-phosphate transaminase (EC 2.6.1.9). Genes: hisC (Pedsa_1715, F0S7L2)
  L-histidinol phosphate + 2-oxoglutarate = 3-(imidazol-4-yl)-2-oxopropyl phosphate + L-glutamate [RHEA:23744]
Step 9 of 9: histidinol dehydrogenase (EC 1.1.1.23). Genes: hisD (Pedsa_1714, F0S7L1)
  L-histidinol + 2 NAD(+) + H2O = L-histidine + 2 NADH + 3 H(+) [RHEA:20641]
